Cutin, suberine and wax biosynthesis - Solanum verrucosum
KEGG pathway sver00073
Organism: Solanum verrucosum (Eukaryotes > Plants > Eudicots > Nightshade family)
Projected from a reference pathway through KEGG orthologs, so not all of it need apply to this organism.
Only part of this genome's gene assignments is listed here.
Class: Metabolism > Lipid metabolism

## Reactions
- Hexadecanoic acid => 16-Hydroxypalmitate. Hexadecanoic acid + [Reduced NADPH---hemoprotein reductase] + Oxygen <=> 16-Hydroxypalmitate + [Oxidized NADPH---hemoprotein reductase] + H2O (R09451, EC 1.14.14.80, 1.14.-.-). Catalysed by fatty acid omega-hydroxylase: 125816277; long-chain fatty acid omega-monooxygenase: 125834297.
- (9Z)-Octadecenoic acid => 18-Hydroxyoleate. (9Z)-Octadecenoic acid + [Reduced NADPH---hemoprotein reductase] + Oxygen <=> 18-Hydroxyoleate + [Oxidized NADPH---hemoprotein reductase] + H2O (R09452, EC 1.14.14.80). Catalysed by long-chain fatty acid omega-monooxygenase: 125807570; long-chain fatty acid omega-monooxygenase: 125834297.
- Docosanoic acid => 22-Hydroxydocosanoate. Docosanoic acid + NADPH + Oxygen + H+ <=> 22-Hydroxydocosanoate + NADP+ + H2O (R09454, EC 1.14.-.-). Catalysed by fatty acid omega-hydroxylase: 125829323.
- 9,10-Epoxystearate => 9,10-Epoxy-18-hydroxystearate. 9,10-Epoxystearate + NADPH + Oxygen + H+ <=> 9,10-Epoxy-18-hydroxystearate + NADP+ + H2O (R09453, EC 1.14.-.-). Catalysed by fatty acid omega-hydroxylase: 125812521.
